A KEGG organism pathway
Organism: Methylobacterium nodulans (Prokaryotes > Bacteria > Alphaproteobacteria > Methylobacterium)
Derived from the reference map by orthology, which does not show that the pathway is active here.

Genes
Mnod_7101: DNA mismatch repair protein MutS [K03555]
Mnod_7371: DNA mismatch repair protein MutL [K03572]
Mnod_0689: UvrD/REP helicase [K03657; EC 5.6.2.4]
Mnod_6605: exodeoxyribonuclease VII, large subunit [K03601; EC 3.1.11.6]
Mnod_6797: exodeoxyribonuclease VII, small subunit [K03602; EC 3.1.11.6]
Mnod_0206: single-stranded-DNA-specific exonuclease RecJ [K07462; EC 3.1.-.-]
Mnod_4185: single-strand binding protein [K03111]
Mnod_7295: DNA polymerase III, alpha subunit [K02337; EC 2.7.7.7]
Mnod_0002: DNA polymerase III, beta subunit [K02338; EC 2.7.7.7]
Mnod_4752: DNA polymerase III, subunits gamma and tau [K02343; EC 2.7.7.7]
Mnod_1024: DNA polymerase III, delta subunit [K02340; EC 2.7.7.7]
Mnod_6922: DNA-directed DNA polymerase [K02341; EC 2.7.7.7]
Mnod_6581: Exonuclease RNase T and DNA polymerase III [K02342; EC 2.7.7.7]
Mnod_0492: Exonuclease RNase T and DNA polymerase III [K02342; EC 2.7.7.7]
Mnod_1018: Exonuclease RNase T and DNA polymerase III [K02342; EC 2.7.7.7]
Mnod_1278: DNA polymerase III, epsilon subunit [K02342; EC 2.7.7.7]
Mnod_0045: Exonuclease RNase T and DNA polymerase III [K02342; EC 2.7.7.7]
Mnod_5564: DNA polymerase III chi subunit HolC [K02339; EC 2.7.7.7]
Mnod_0491: DNA ligase, NAD-dependent [K01972; EC 6.5.1.2]
Mnod_5102: D12 class N6 adenine-specific DNA methyltransferase [K06223; EC 2.1.1.72]
Mnod_4115: D12 class N6 adenine-specific DNA methyltransferase [K06223; EC 2.1.1.72]
Mnod_2646: D12 class N6 adenine-specific DNA methyltransferase [K06223; EC 2.1.1.72]

This pathway is Mismatch repair - Methylobacterium nodulans.
KEGG pathway mno03430
Class: Genetic Information Processing > Replication and repair
